A KEGG organism pathway
Organism: Mycoplasmopsis agalactiae PG2 (Prokaryotes > Bacteria > Mycoplasmatota > Mycoplasmopsis)
Projected from a reference pathway through KEGG orthologs, so not all of it need apply to this organism.

## Reaction sequence 1 (genes listed for only part of it)
1) UMP <=> UDP. ATP + UMP <=> ADP + UDP (R00158, EC 2.7.4.22). Catalysed by uridylate kinase: pyrH (MAG0460).
2) UDP <=> UTP. Reaction R00156. No gene is listed for this step.
3) UTP => CTP. ATP + UTP + Ammonia <=> ADP + Orthophosphate + CTP (R00571, EC 6.3.4.2). Catalysed by CTP synthase: pyrG (MAG2190). Alternatively: ATP + UTP + L-Glutamine + H2O <=> ADP + Orthophosphate + CTP + L-Glutamate (R00573, EC 6.3.4.2). Catalysed by CTP synthase: pyrG.
4) CTP <=> CDP. Reaction R00570. No gene is listed for this step.

## Further reactions
  dTMP => dTDP. ATP + dTMP <=> ADP + dTDP (R02094, EC 2.7.4.9). Catalysed by dTMP kinase: tmk (MAG6850).
  Uracil => UMP. UMP + Diphosphate <=> Uracil + 5-Phospho-alpha-D-ribose 1-diphosphate (R00966, EC 2.4.2.9). Catalysed by uracil phosphoribosyltransferase: upp (MAG3660).
  Uracil <=> Pseudouridine 5'-phosphate. Uracil + D-Ribose 5-phosphate <=> Pseudouridine 5'-phosphate + H2O (R01055, EC 4.2.1.70). Catalysed by pseudouridylate synthase: MAG0250.
  Uridine <=> Uracil. Uridine + Orthophosphate <=> Uracil + alpha-D-Ribose 1-phosphate (R01876, EC 2.4.2.2). Catalysed by pyrimidine-nucleoside phosphorylase: deoA (MAG5120).
  dUMP => dUDP. ATP + dUMP <=> ADP + dUDP (R02098, EC 2.7.4.9). Catalysed by dTMP kinase: tmk.
  Deoxyuridine => dUMP. ATP + Deoxyuridine <=> ADP + dUMP (R02099, EC 2.7.1.21). Catalysed by thymidine kinase: tdk (MAG7010).
  Deoxyuridine <=> Uracil. Deoxyuridine + Orthophosphate <=> Uracil + 2-Deoxy-D-ribose 1-phosphate (R02484, EC 2.4.2.2). Catalysed by pyrimidine-nucleoside phosphorylase: deoA.
  Thymidine => dTMP. ATP + Thymidine <=> ADP + dTMP (R01567, EC 2.7.1.21). Catalysed by thymidine kinase: tdk.
  Thymidine <=> Thymine + 2-Deoxy-D-ribose 1-phosphate. Thymidine + Orthophosphate <=> Thymine + 2-Deoxy-D-ribose 1-phosphate (R01570, EC 2.4.2.2). Catalysed by pyrimidine-nucleoside phosphorylase: deoA.
  Cytosine <=> Cytidine. Cytidine + Orthophosphate <=> Cytosine + alpha-D-Ribose 1-phosphate (R02296, EC 2.4.2.2). Catalysed by pyrimidine-nucleoside phosphorylase: deoA.
  CMP <=> CDP. ATP + CMP <=> ADP + CDP (R00512, EC 2.7.4.25). Catalysed by CMP/dCMP kinase: cmk (MAG7250).
  dCMP <=> dCDP. ATP + dCMP <=> ADP + dCDP (R01665, EC 2.7.4.25). Catalysed by CMP/dCMP kinase: cmk.
  Deoxycytidine => Deoxyuridine. Deoxycytidine + H2O <=> Deoxyuridine + Ammonia (R02485, EC 3.5.4.5). Catalysed by cytidine deaminase: cdd (MAG1160).
  Cytidine => Uridine. Cytidine + H2O <=> Uridine + Ammonia (R01878, EC 3.5.4.5). Catalysed by cytidine deaminase: cdd.
  2',3'-Cyclic UMP => 3'-UMP. 2',3'-Cyclic UMP + H2O <=> 3'-UMP (R03538, EC 3.1.4.16). Catalysed by 2',3'-cyclic-nucleotide 2'-phosphodiesterase: MAG5510.
  2',3'-Cyclic CMP => 3'-CMP. 2',3'-Cyclic CMP + H2O <=> 3'-CMP (R03929, EC 3.1.4.16). Catalysed by 2',3'-cyclic-nucleotide 2'-phosphodiesterase: MAG5510.

This pathway is Pyrimidine metabolism - Mycoplasmopsis agalactiae PG2.
KEGG pathway maa00240
Class: Metabolism > Nucleotide metabolism
